MapMan bin: Carbohydrate metabolism > nucleotide sugar biosynthesis > GDP-D-mannose biosynthesis > GDP-D-mannose pyrophosphohydrolase (NUDT9)
Species: Acer truncatum
Database: MapMan bin assignment (PLAZA 5.0)
Identifier: 3.13.1.3
Parent bin: Carbohydrate metabolism > nucleotide sugar biosynthesis > GDP-D-mannose biosynthesis

Genes assigned to this bin (1):
- Atru.chr3.3798
